# Protein modification > cysteine disulfide formation > apoplast

Organism: Helianthus annuus
Source: MapMan bin assignment (PLAZA 5.0)

Protein modification > cysteine disulfide formation > apoplast > atypical quiescin sulfhydryl oxidase (QSOX) (4):
HanXRQChr02g0056061, HanXRQChr08g0212821, HanXRQChr15g0477351, HanXRQChr15g0488541

Identifier: 18.12.4
Parent bin: Protein modification > cysteine disulfide formation
Child terms with annotated genes: Protein modification > cysteine disulfide formation > apoplast > atypical quiescin sulfhydryl oxidase (QSOX) (4)
